Organism: Permianibacter aggregans. Proteins placed by automatic annotation (unreviewed entries).

Sub-pathway: 2-hydroxy-3-oxobutyl phosphate from D-ribulose 5-phosphate
Step 1 of 1: 3,4-dihydroxy-2-butanone-4-phosphate synthase (EC 4.1.99.12). Genes: ribB (EV696_10984, A0A4R6UL05)
  D-ribulose 5-phosphate = (2S)-2-hydroxy-3-oxobutyl phosphate + formate + H(+) [RHEA:18457]

Sub-pathway: 5-amino-6-(D-ribitylamino)uracil from GTP
Step 1 of 4: GTP cyclohydrolase II (EC 3.5.4.25). Genes: ribA (EV696_11364, A0A4R6UM88)
  GTP + 4 H2O = 2,5-diamino-6-hydroxy-4-(5-phosphoribosylamino)-pyrimidine + formate + 2 phosphate + 3 H(+) [RHEA:23704]
Step 2 of 4: diaminohydroxyphosphoribosylaminopyrimidine deaminase (EC 3.5.4.26); 5-amino-6-(5-phosphoribosylamino)uracil reductase (EC 1.1.1.193). Genes: EV696_10982 (A0A4R6UL03)
  2,5-diamino-6-hydroxy-4-(5-phosphoribosylamino)-pyrimidine + H2O + H(+) = 5-amino-6-(5-phospho-D-ribosylamino)uracil + NH4(+) [RHEA:21868]
  5-amino-6-(5-phospho-D-ribitylamino)uracil + NADP(+) = 5-amino-6-(5-phospho-D-ribosylamino)uracil + NADPH + H(+) [RHEA:17845]

Sub-pathway: riboflavin from 2-hydroxy-3-oxobutyl phosphate and 5-amino-6-(D-ribitylamino)uracil
Step 1 of 2: 6,7-dimethyl-8-ribityllumazine synthase (EC 2.5.1.78). Genes: ribH (EV696_10986, A0A4R6ULY6)
  (2S)-2-hydroxy-3-oxobutyl phosphate + 5-amino-6-(D-ribitylamino)uracil = 6,7-dimethyl-8-(1-D-ribityl)lumazine + phosphate + 2 H2O + H(+) [RHEA:26152]

Pathway: riboflavin biosynthesis (cofactor biosynthesis) in Permianibacter aggregans.
